A KEGG organism pathway
Organism: Pelosinus fermentans (Prokaryotes > Bacteria > other Bacillota > Pelosinus)
Projected from a reference pathway through KEGG orthologs, so not all of it need apply to this organism.

Reaction sequence 1 (genes listed for only part of it)
Step 1: Propanoyl-CoA => (S)-Methylmalonyl-CoA. Reaction R01859. No gene is listed for this step.
Step 2: (S)-Methylmalonyl-CoA <=> (R)-Methylmalonyl-CoA. (R)-Methylmalonyl-CoA <=> (S)-Methylmalonyl-CoA (R02765, EC 5.1.99.1). Catalysed by methylmalonyl-CoA/ethylmalonyl-CoA epimerase: JBW_01696, JBW_01714.
Step 3: (R)-Methylmalonyl-CoA <=> Succinyl-CoA (R00833, EC 5.4.99.2). Catalysed by methylmalonyl-CoA mutase: JBW_03437, JBW_03438; methylmalonyl-CoA mutase, N-terminal domain: JBW_01694, JBW_01711; methylmalonyl-CoA mutase, C-terminal domain: JBW_01695, JBW_01712.

Further reactions
- Propanoyl-CoA <=> Propenoyl-CoA. Electron-transferring flavoprotein + Propanoyl-CoA <=> Reduced electron-transferring flavoprotein + Propenoyl-CoA (R04432, EC 1.3.8.1). Catalysed by butyryl-CoA dehydrogenase: JBW_01148, JBW_01165.
- 3-Oxopropanoate => Acetyl-CoA. 3-Oxopropanoate + CoA + NAD+ <=> Acetyl-CoA + CO2 + NADH + H+ (R00705, EC 1.2.1.18, 1.2.1.27). Catalysed by malonate-semialdehyde dehydrogenase (acetylating) / methylmalonate-semialdehyde dehydrogenase: JBW_01412.
- 3-Oxopropanoate => Acetyl-CoA. 3-Oxopropanoate + CoA + NADP+ <=> Acetyl-CoA + CO2 + NADPH + H+ (R00706, EC 1.2.1.18). Catalysed by malonate-semialdehyde dehydrogenase (acetylating) / methylmalonate-semialdehyde dehydrogenase: JBW_01412.
- Propanoyl phosphate <=> Propanoyl-CoA. Propanoyl-CoA + Orthophosphate <=> Propanoyl phosphate + CoA (R00921, EC 2.3.1.8). Catalysed by phosphate acetyltransferase: JBW_00846; putative phosphotransacetylase: JBW_03296, JBW_02269.
- 2-Oxobutanoate <=> Propanoyl-CoA. 2-Oxobutanoate + CoA <=> Propanoyl-CoA + Formate (R06987, EC 2.3.1.54). Catalysed by formate C-acetyltransferase: JBW_04193.
- Enzyme N6-(dihydrolipoyl)lysine => Enzyme N6-(lipoyl)lysine. Enzyme N6-(dihydrolipoyl)lysine + NAD+ <=> Enzyme N6-(lipoyl)lysine + NADH + H+ (R07618, EC 1.8.1.4). Catalysed by dihydrolipoyl dehydrogenase: JBW_00942, JBW_03283, JBW_00959.
- Propanoate <=> Propanoyl-CoA. Acetyl-CoA + Propanoate <=> Acetate + Propanoyl-CoA (R00928, EC 2.8.3.1). Catalysed by propionate CoA-transferase: JBW_01414, JBW_01146, JBW_03271, JBW_04124.
- Propanoate <=> Propanoyl phosphate. ATP + Propanoate <=> ADP + Propanoyl phosphate (R01353, EC 2.7.2.1). Catalysed by acetate kinase: JBW_02110.
- Propenoyl-CoA => Propanoyl-CoA. Propanoyl-CoA + NADP+ <=> Propenoyl-CoA + NADPH + H+ (R00919, EC 1.3.1.-). Catalysed by acrylyl-CoA reductase (NADPH): JBW_00130.
- beta-Alanine <=> 3-Oxopropanoate. beta-Alanine + 2-Oxoglutarate <=> 3-Oxopropanoate + L-Glutamate (R00908, EC 2.6.1.19). Catalysed by 4-aminobutyrate aminotransferase / (S)-3-amino-2-methylpropionate transaminase / 5-aminovalerate transaminase: JBW_04513, JBW_02775.
- Acetyl-CoA => Malonyl-CoA. ATP + Acetyl-CoA + HCO3- <=> ADP + Orthophosphate + Malonyl-CoA (R00742, EC 6.4.1.2). Catalysed by acetyl-CoA carboxylase, biotin carboxylase subunit: JBW_00369, JBW_00776; acetyl-CoA carboxylase biotin carboxyl carrier protein: JBW_00368.
- (S)-Methylmalonyl-CoA => Propanoyl-CoA. (S)-Methylmalonyl-CoA <=> Propanoyl-CoA + CO2 (R00923, EC 4.1.1.-). Catalysed by methylmalonyl-CoA decarboxylase: JBW_00291.
- (S)-Methylmalonate semialdehyde => Propanoyl-CoA. (S)-Methylmalonate semialdehyde + CoA + NAD+ <=> Propanoyl-CoA + CO2 + NADH + H+ (R00935, EC 1.2.1.27). Catalysed by malonate-semialdehyde dehydrogenase (acetylating) / methylmalonate-semialdehyde dehydrogenase: JBW_01412.
- 2-Hydroxybutanoic acid <=> 2-Oxobutanoate. 2-Hydroxybutanoic acid + NAD+ <=> 2-Oxobutanoate + NADH + H+ (R01000, EC 1.1.1.27). Catalysed by L-lactate dehydrogenase: JBW_00087.
- Glycerone phosphate => Methylglyoxal. Glycerone phosphate <=> Methylglyoxal + Orthophosphate (R01016, EC 4.2.3.3). Catalysed by methylglyoxal synthase: JBW_00027.
- (S)-Lactaldehyde <=> Methylglyoxal. (S)-Lactaldehyde + NADP+ <=> Methylglyoxal + NADPH + H+ (R02260, EC 1.1.1.283). Catalysed by methylglyoxal/glyoxal reductase: JBW_01307.
- Propane-1,2-diol => Propanal. Propane-1,2-diol <=> Propanal + H2O (R02376, EC 4.2.1.28). Catalysed by propanediol dehydratase large subunit: JBW_03303; propanediol dehydratase medium subunit: JBW_03302; propanediol dehydratase small subunit: JBW_03301.
- Propanal => Propanoyl-CoA. Propanal + NAD+ + CoA <=> Propanoyl-CoA + NADH + H+ (R09097, EC 1.2.1.87). Catalysed by propionaldehyde dehydrogenase: JBW_03293.
- (S)-Lactate <=> Lactoyl-CoA. Lactoyl-CoA + Propanoate <=> (S)-Lactate + Propanoyl-CoA (R01449, EC 2.8.3.1). Catalysed by propionate CoA-transferase: JBW_01414, JBW_01146, JBW_03271, JBW_04124.

This pathway is Propanoate metabolism - Pelosinus fermentans.
KEGG pathway pft00640
Class: Metabolism > Carbohydrate metabolism
